Chorismate biosynthesis in Pseudoclavibacter chungangensis

Class: Metabolic intermediate biosynthesis. Proteins placed by automatic annotation (unreviewed entries).

Sub-pathway: chorismate from D-erythrose 4-phosphate and phosphoenolpyruvate
Step 1 of 7: 3-deoxy-7-phosphoheptulonate synthase (EC 2.5.1.54). Genes: F8O01_03985 (A0A7J5BZK8)
  D-erythrose 4-phosphate + phosphoenolpyruvate + H2O = 7-phospho-2-dehydro-3-deoxy-D-arabino-heptonate + phosphate [RHEA:14717]
Step 2 of 7: 3-dehydroquinate synthase (EC 4.2.3.4). Genes: aroB (F8O01_07905, A0A7J5BUA9)
  7-phospho-2-dehydro-3-deoxy-D-arabino-heptonate = 3-dehydroquinate + phosphate [RHEA:21968]
Step 3 of 7: 3-dehydroquinate dehydratase (EC 4.2.1.10). Genes: aroQ (F8O01_00255, A0A7J5C1B7)
  3-dehydroquinate = 3-dehydroshikimate + H2O [RHEA:21096]
Step 5 of 7: shikimate kinase (EC 2.7.1.71). Genes: aroK (F8O01_07910, A0A7J5BU38)
  shikimate + ATP = 3-phosphoshikimate + ADP + H(+) [RHEA:13121]
Step 6 of 7: 3-phosphoshikimate 1-carboxyvinyltransferase (EC 2.5.1.19). Genes: aroA (F8O01_12435, A0A7J5BRJ2)
  3-phosphoshikimate + phosphoenolpyruvate = 5-O-(1-carboxyvinyl)-3-phosphoshikimate + phosphate [RHEA:21256]
Step 7 of 7: chorismate synthase (EC 4.2.3.5). Genes: aroC (F8O01_07915, A0A7J5BWK3)
  5-O-(1-carboxyvinyl)-3-phosphoshikimate = chorismate + phosphate [RHEA:21020]
